Myo-inositol degradation into D-glucuronate in Dichanthelium oligosanthes

Class: Polyol metabolism. Proteins placed by automatic annotation (unreviewed entries).

Sub-pathway: D-glucuronate from myo-inositol
Step 1 of 1: inositol oxygenase (EC 1.13.99.1). Genes: BAE44_0025658 (A0A1E5UKB8)
  myo-inositol + O2 = D-glucuronate + H2O + H(+) [RHEA:23696]
